A KEGG organism pathway
Organism: Massilia violaceinigra (Prokaryotes > Bacteria > Betaproteobacteria > Massilia)
Genes are placed on KEGG's reference pathway by orthology. The organism may not use every step.
Only part of this genome's gene assignments is listed here.

Reaction sequence 1 (genes listed for only part of it):
Step 1: Pyruvate => (R)-2-Methylmalate. Reaction R07399.
Step 2: (R)-2-Methylmalate <=> 2-Methylmaleate. (R)-2-Methylmalate <=> 2-Methylmaleate + H2O (R03896, EC 4.2.1.35). Catalysed by 3-isopropylmalate/(R)-2-methylmalate dehydratase large subunit: leuC (CR152_16280); 3-isopropylmalate/(R)-2-methylmalate dehydratase small subunit: leuD (CR152_16290).
Step 3: 2-Methylmaleate <=> D-erythro-3-Methylmalate. 2-Methylmaleate + H2O <=> D-erythro-3-Methylmalate (R03898, EC 4.2.1.35). Catalysed by 3-isopropylmalate/(R)-2-methylmalate dehydratase large subunit: leuC; 3-isopropylmalate/(R)-2-methylmalate dehydratase small subunit: leuD.
Step 4: D-erythro-3-Methylmalate <=> 2-Oxobutanoate. 2-Oxobutanoate + CO2 + NADH + H+ <=> D-erythro-3-Methylmalate + NAD+ (R00994, EC 1.1.1.85). Catalysed by 3-isopropylmalate dehydrogenase: leuB (CR152_16295).

Further reactions:
* Pyruvate => (S)-2-Acetolactate. (S)-2-Acetolactate + CO2 <=> 2 Pyruvate (R00226, EC 2.2.1.6). Catalysed by acetolactate synthase I/II/III large subunit: CR152_07965.

Name of this pathway: C5-Branched dibasic acid metabolism - Massilia violaceinigra
KEGG pathway mass00660
Class: Metabolism > Carbohydrate metabolism
